Pathway: Vitamin B6 metabolism - Sphingobacterium faecium
KEGG pathway sfae00750
Organism: Sphingobacterium faecium (Prokaryotes > Bacteria > Bacteroidota > Sphingobacterium)
Derived from the reference map by orthology, which does not show that the pathway is active here.
Class: Metabolism > Metabolism of cofactors and vitamins

[Reactions]
  2-Oxo-3-hydroxy-4-phosphobutanoate <=> O-Phospho-4-hydroxy-L-threonine. O-Phospho-4-hydroxy-L-threonine + 2-Oxoglutarate <=> 2-Oxo-3-hydroxy-4-phosphobutanoate + L-Glutamate (R05085, EC 2.6.1.52). Catalysed by phosphoserine aminotransferase: serC (MUK51_09960).
  3-Amino-2-oxopropyl phosphate => Pyridoxine phosphate. 3-Amino-2-oxopropyl phosphate + 1-Deoxy-D-xylulose 5-phosphate <=> Pyridoxine phosphate + Orthophosphate + 2 H2O (R05838, EC 2.6.99.2). Catalysed by pyridoxine 5-phosphate synthase: MUK51_20645.
  Pyridoxine phosphate => Pyridoxal phosphate. Pyridoxine phosphate + Oxygen <=> Hydrogen peroxide + Pyridoxal phosphate (R00278, EC 1.4.3.5). Catalysed by pyridoxamine 5'-phosphate oxidase: pdxH (MUK51_06725).
  O-Phospho-4-hydroxy-L-threonine => 4-Hydroxy-L-threonine. O-Phospho-4-hydroxy-L-threonine + H2O <=> 4-Hydroxy-L-threonine + Orthophosphate (R05086, EC 4.2.3.1). Catalysed by threonine synthase: thrC (MUK51_01380).
  Pyridoxine <=> Pyridoxal. Pyridoxine + Oxygen <=> Pyridoxal + Hydrogen peroxide (R01711, EC 1.4.3.5). Catalysed by pyridoxamine 5'-phosphate oxidase: pdxH.
  Pyridoxamine phosphate => Pyridoxal phosphate. Pyridoxamine phosphate + H2O + Oxygen <=> Pyridoxal phosphate + Ammonia + Hydrogen peroxide (R00277, EC 1.4.3.5). Catalysed by pyridoxamine 5'-phosphate oxidase: pdxH.
  Pyridoxamine <=> Pyridoxal. Pyridoxamine + H2O + Oxygen <=> Pyridoxal + Ammonia + Hydrogen peroxide (R01710, EC 1.4.3.5). Catalysed by pyridoxamine 5'-phosphate oxidase: pdxH.
